GMP biosynthesis in Fructobacillus durionis

Class: Purine metabolism. Proteins placed by automatic annotation (unreviewed entries).

Sub-pathway: GMP from XMP (L-Gln route)
Step 1 of 1: GMP synthase (glutamine-hydrolyzing) (EC 6.3.5.2). Genes: guaA (SAMN05660453_0325, A0A1I1ECH1)
  XMP + L-glutamine + ATP + H2O = GMP + L-glutamate + AMP + diphosphate + 2 H(+) [RHEA:11680]
